Organism: Oryza glaberrima. PlantSEED functional roles with their genes and reactions; genes were assigned by protein similarity to curated Arabidopsis enzymes.

Dethiobiotin synthetase (EC 6.3.3.3)
  genes: LOC127782758 (ORGLA08G0065400)
  ATP + CO2 + 7-8-Diaminononanoate <=> ADP + Phosphate + 3 H+ + Dethiobiotin
Biotin synthase (EC 2.8.1.6)
  genes: LOC127781062 (ORGLA08G0224100)
  2 S-Adenosyl-L-methionine + L-Cysteine + Dethiobiotin => L-Alanine + 2 L-Methionine + BIOT + 2 5'-Deoxyadenosine
Cysteine desulfurase (EC 2.8.1.7), IscS subfamily
  genes: ORGLA09G0045400
  2 S-Adenosyl-L-methionine + L-Cysteine + Dethiobiotin => L-Alanine + 2 L-Methionine + BIOT + 2 5'-Deoxyadenosine
8-amino-7-oxononanoate synthase (EC 2.3.1.47)
  genes: ORGLA01G0247200, LOC127785730 (ORGLA10G0136300)
  L-Alanine + H+ + Pimeloyl-CoA <=> CoA + CO2 + 8-Amino-7-oxononanoate
Adenosylmethionine-8-amino-7-oxononanoate aminotransferase (EC 2.6.1.62)
  genes: LOC127782758 (ORGLA08G0065400)
  S-Adenosyl-L-methionine + 8-Amino-7-oxononanoate <=> 7-8-Diaminononanoate + S-Adenosyl-4-methylthio-2-oxobutanoate

PlantSEED subsystem: Biotin biosynthesis.
Class: Cofactors
MetaCyc pathways covered: biotin biosynthesis from 8-amino-7-oxononanoate I